Organism: Cucumis sativus
Source: MapMan bin assignment (MapMan store resource 536)

Genes assigned to this bin (3):
- csav3_2g035590
- csav3_6g043540
- csav3_1g005310

MapMan bin: Cell division > cytokinesis > phragmoplast microtubule organization > microtubule plus-end-tracking protein (EB1)
Identifier: 13.4.3.1
Parent bin: Cell division > cytokinesis > phragmoplast microtubule organization
